One subsystem of EMBL GEMs Streptomyces wuyuanensis CGMCC 4 7042, a genome-scale metabolic model of Streptomyces wuyuanensis CGMCC 4 7042: 6 reactions and 5 genes.
The model file names no subsystems; reactions are grouped by the subsystem or pathway that their identifiers have in BiGG, VMH, KEGG or MetaCyc, so a group may be only a fragment of its pathway.

1. 4 hydroxybenzoate NADPHoxygen oxidoreductase  3 hydroxylating, EC 1.14.13.33
   4-Hydroxybenzoate + H+ + NADPH + O2 -> H2O + NADP+ + 3,4-Dihydroxybenzoate  (cytosol)
   Genes: BLT82_RS11190 [WP_093653917_1]

2. Protocatechuate 3 4 dioxygenase, EC 1.13.11.3
   O2 + 3,4-Dihydroxybenzoate -> 2 H+ + Cis,cis-Butadiene-1,2,4-tricarboxylate  (cytosol)
   Genes: WP_093653760.1 and BLT82_RS11175 [WP_093653761_1]

3. MUCCY kt, EC 5.5.1.2
   H+ + Cis,cis-Butadiene-1,2,4-tricarboxylate -> 4-Carboxymuconolactone  (cytosol)
   Genes: WP_093653762.1

4. 4CMLCL kt, EC 4.1.1.44
   H+ + 4-Carboxymuconolactone -> CO2 + 5-Oxo-4,5-dihydrofuran-2-acetate  (cytosol)

5. 3-oxoadipate enol-lactone hydrolase, EC 3.1.1.24
   H2O + 5-Oxo-4,5-dihydrofuran-2-acetate -> H+ + 3-Oxoadipate  (cytosol)
   Genes: pcaDC [WP_093652162_1]

6. 3-oxoadipate CoA-transferase, EC 2.8.3.6
   Succinyl-CoA + 3-Oxoadipate -> 3-Oxoadipyl-CoA + Succinate  (cytosol)

Genes: BLT82_RS11190, WP_093653762.1, pcaDC, WP_093653760.1, BLT82_RS11175

Subsystem: Aromatic Compounds Degradation, B Ketoadipate pathway